# Mismatch repair - Candidatus Babela massiliensis
KEGG pathway dpb03430
Organism: Candidatus Babela massiliensis (Prokaryotes > Bacteria > Bacteria incertae sedis > Babela)
Projected from a reference pathway through KEGG orthologs, so not all of it need apply to this organism.
Only part of this genome's gene assignments is listed here.
Class: Genetic Information Processing > Replication and repair

[Genes]
dnaE (BABL1_gene_128): DNA polymerase III subunit alpha [K02337; EC 2.7.7.7]
dnaN (BABL1_gene_867): DNA polymerase III subunit beta [K02338; EC 2.7.7.7]
dnaX_2 (BABL1_gene_620): DNA polymerase III subunit delta' [K02341; EC 2.7.7.7]
dnaX_1 (BABL1_gene_690): DNA polymerase III subunit gamma/tau [K02343; EC 2.7.7.7]
ssb (BABL1_gene_943): single-strand DNA-binding protein [K03111]
mutS_2 (BABL1_gene_713): DNA mismatch repair protein MutS [K03555]
mutL (BABL1_gene_365): DNA mismatch repair protein MutL [K03572]
pcrA (BABL1_gene_486): ATP-dependent DNA helicase UvrD/PcrA/SRS2 [K03657; EC 5.6.2.4]
recJ (BABL1_gene_704): single-stranded-DNA-specific exonuclease [K07462; EC 3.1.-.-]
